# Protein modification > glycosylation > N-linked glycosylation > complex N-glycan maturation > class-II glucosidase II heterodimer > subunit beta

Organism: Beta vulgaris
Source: MapMan bin assignment (PLAZA 5.0)

Genes assigned to this bin (1):
- EL10Ac2g04664

Identifier: 18.1.1.6.2.2
Parent bin: Protein modification > glycosylation > N-linked glycosylation > complex N-glycan maturation > class-II glucosidase II heterodimer
